Organism: Citrus x clementina. Proteins placed by automatic annotation (unreviewed entries).

Sub-pathway: betaine aldehyde from choline (monooxygenase route)
Step 1 of 1: choline monooxygenase (EC 1.14.15.7). Genes: CICLE_v10008481mg (V4UQ73)
  choline + 2 reduced [2Fe-2S]-[ferredoxin] + O2 + 2 H(+) = betaine aldehyde hydrate + 2 oxidized [2Fe-2S]-[ferredoxin] + H2O [RHEA:17769]

Pathway: betaine biosynthesis via choline pathway (amine and polyamine biosynthesis) in Citrus x clementina.
